Organism: Acrocarpospora pleiomorpha. Proteins placed by automatic annotation (unreviewed entries).

Member: cytochrome-c oxidase (EC 7.1.1.9). Genes: ctaD1 (Aple_048150, A0A5M3XU49)
  4 Fe(II)-[cytochrome c] + O2 + 8 H(+)(in) = 4 Fe(III)-[cytochrome c] + 2 H2O + 4 H(+)(out) [RHEA:11436]

Pathway: oxidative phosphorylation (energy metabolism) in Acrocarpospora pleiomorpha.
